Pathway: Glyoxylate and dicarboxylate metabolism - Conexivisphaera calida
KEGG pathway ccai00630
Organism: Conexivisphaera calida (Prokaryotes > Archaea > Nitrososphaerota > Conexivisphaera)
Genes are placed on KEGG's reference pathway by orthology. The organism may not use every step.
Class: Metabolism > Carbohydrate metabolism

## Glyoxylate cycle (module M00012, partly present)
1. Acetyl-CoA + Oxaloacetate <=> Citrate. Citrate + CoA <=> Acetyl-CoA + H2O + Oxaloacetate (R00351, EC 2.3.3.1). Catalysed by citrate synthase: NAS2_0103, NAS2_1488.
2. Citrate <=> cis-Aconitate. Citrate <=> cis-Aconitate + H2O (R01325, EC 4.2.1.3). Catalysed by aconitate hydratase: NAS2_0595.
3. cis-Aconitate <=> Isocitrate. Isocitrate <=> cis-Aconitate + H2O (R01900, EC 4.2.1.3). Catalysed by aconitate hydratase: NAS2_0595.
4. Isocitrate => Glyoxylate. Reaction R00479. No gene is listed for this step.
5. Acetyl-CoA + Glyoxylate => (S)-Malate. Reaction R00472 or R00473 then R10612. No gene is listed for this step.
6. (S)-Malate <=> Oxaloacetate. (S)-Malate + NAD+ <=> Oxaloacetate + NADH + H+ (R00342, EC 1.1.1.37). Catalysed by malate dehydrogenase: NAS2_0515.

## Further reactions
Acetyl-CoA => Acetoacetyl-CoA. 2 Acetyl-CoA <=> CoA + Acetoacetyl-CoA (R00238, EC 2.3.1.9). Catalysed by acetyl-CoA C-acetyltransferase: NAS2_0411, NAS2_0527, NAS2_0765.
(R)-Methylmalonyl-CoA <=> Succinyl-CoA (R00833, EC 5.4.99.2). Catalysed by methylmalonyl-CoA mutase, N-terminal domain: NAS2_0805; methylmalonyl-CoA mutase, C-terminal domain: NAS2_0806.
2-Phosphoglycolate => Glycolate. 2-Phosphoglycolate + H2O <=> Glycolate + Orthophosphate (R01334, EC 3.1.3.18). Catalysed by phosphoglycolate phosphatase: NAS2_1182; phosphoglycolate phosphatase: NAS2_0656, NAS2_1162.
Glycolate + Oxygen <=> Glyoxylate + Hydrogen peroxide (R00475, EC 1.1.3.15). Catalysed by glycolate dehydrogenase FAD-linked subunit: NAS2_1289, NAS2_1349.
Glyoxylate + L-Glutamate => 2-Oxoglutarate + Glycine. Glycine + 2-Oxoglutarate <=> Glyoxylate + L-Glutamate (R00372, EC 2.6.1.44). Catalysed by alanine-glyoxylate transaminase / serine-glyoxylate transaminase / serine-pyruvate transaminase: NAS2_0738.
Glyoxylate => Glycine. L-Alanine + Glyoxylate <=> Pyruvate + Glycine (R00369, EC 2.6.1.44). Catalysed by alanine-glyoxylate transaminase / serine-glyoxylate transaminase / serine-pyruvate transaminase: NAS2_0738.
L-Serine + Glyoxylate <=> Hydroxypyruvate + Glycine (R00588, EC 2.6.1.45). Catalysed by alanine-glyoxylate transaminase / serine-glyoxylate transaminase / serine-pyruvate transaminase: NAS2_0738.
Hydroxypyruvate => D-Glycerate. D-Glycerate + NAD+ <=> Hydroxypyruvate + NADH + H+ (R01388, EC 1.1.1.26). Catalysed by glyoxylate reductase: NAS2_0883.
Glycine => Ammonia. Glycine + Tetrahydrofolate + NAD+ <=> 5,10-Methylenetetrahydrofolate + Ammonia + CO2 + NADH + H+ (R01221, EC 1.4.1.27). Catalysed by dihydrolipoyl dehydrogenase: NAS2_0193.
Formate <=> CO2. Formate + NAD+ <=> H+ + CO2 + NADH (R00519, EC 1.17.1.9). Catalysed by formate dehydrogenase major subunit: NAS2_0760; formate dehydrogenase iron-sulfur subunit: NAS2_0761.
Glycolaldehyde <=> Glycolate. Glycolaldehyde + NAD+ + H2O <=> Glycolate + NADH + H+ (R01333, EC 1.2.1.21). Catalysed by lactaldehyde dehydrogenase / glycolaldehyde dehydrogenase: NAS2_0743.
Glycolate => Glyoxylate. Glycolate + Acceptor <=> Glyoxylate + Reduced acceptor (R00476, EC 1.1.99.14). Catalysed by glycolate dehydrogenase FAD-linked subunit: NAS2_1289, NAS2_1349.
Glycolate <=> Glyoxylate. Glycolate + NAD+ <=> Glyoxylate + NADH + H+ (R00717, EC 1.1.1.26). Catalysed by glyoxylate reductase: NAS2_0883.
L-Glutamate => L-Glutamine. ATP + L-Glutamate + Ammonia <=> ADP + Orthophosphate + L-Glutamine (R00253, EC 6.3.1.2). Catalysed by glutamine synthetase: NAS2_1446.
D-Glycerate => 2-Phospho-D-glycerate. D-Glycerate + ATP <=> 2-Phospho-D-glycerate + ADP (R08572, EC 2.7.1.165). Catalysed by glycerate 2-kinase: NAS2_0750.
Acetate => Acetyl-CoA. ATP + Acetate + CoA <=> AMP + Diphosphate + Acetyl-CoA (R00235, EC 6.2.1.1). Catalysed by acetyl-CoA synthetase: NAS2_1329.
(R,R)-Tartaric acid <=> Oxaloacetate. (R,R)-Tartaric acid <=> Oxaloacetate + H2O (R00339, EC 4.2.1.32). Catalysed by L(+)-tartrate dehydratase alpha subunit: NAS2_0388.
